Coenzyme F420 biosynthesis in Mycobacteroides stephanolepidis

Class: Cofactor biosynthesis. Proteins placed by automatic annotation (unreviewed entries).

Member: phosphoenolpyruvate guanylyltransferase (EC 2.7.7.105). Genes: cofC (MSTE_03266, A0A1Z4F033)
  phosphoenolpyruvate + GTP + H(+) = enolpyruvoyl-2-diphospho-5'-guanosine + diphosphate [RHEA:30519]
